Komagataeibacter sucrofermentans JML 2321
=========================================

Carbohydrate-active enzymes of this genome, by CAZy family (locus or protein name [GenBank protein]).
Taxonomy ID: 1053551
Lineage: cellular organisms; Bacteria; Pseudomonadati; Pseudomonadota; Alphaproteobacteria; Acetobacterales; Acetobacteraceae; Komagataeibacter
Glycoside Hydrolases (GH) in 26 proteins; GlycosylTransferases (GT) in 42 proteins; Carbohydrate Esterases (CE) in 3 proteins; Carbohydrate-Binding Modules (CBM) in 3 proteins

GH3 (2): R5N90_11030 [XCI94787.1]; R5N90_11735 [XCI94907.1]
GH5 (1): R5N90_09600 [XCI96716.1]
GH8 (1): R5N90_11060 [XCI94793.1]
GH13 (2): R5N90_15210 [XCI97094.1]; R5N90_07730 (TreY) [XCI94204.1]
GH20 (1): R5N90_09435 [XCI94507.1]
GH23 (5): R5N90_11730 [XCI96759.1]; R5N90_06560 [XCI96476.1]; R5N90_01530 [XCI95564.1]; R5N90_04965 [XCI96180.1]; R5N90_01205 [XCI95505.1]
GH37 (1): R5N90_13430 (TreF) [XCI96781.1]
GH68 (1): R5N90_00530 [XCI95385.1]
GH77 (1): R5N90_07735 (MalQ) [XCI94205.1]
GH102 (1): R5N90_10365 [XCI94671.1]
GH103 (1): R5N90_05340 [XCI96254.1]
GH144 (1): R5N90_07630 [XCI96686.1]
GH186 (1): R5N90_12535 [XCI96768.1]
GHnc (2): R5N90_14045 [XCI96901.1]; R5N90_00655 [XCI95405.1]
GT2 (14): R5N90_12530 (MdoH) [XCI95044.1]; R5N90_11780 [XCI94914.1]; R5N90_00180 [XCI95324.1]; R5N90_12725 (fragment) [XCI95076.1]; R5N90_11050 (BcsA) [XCI94791.1]; R5N90_09570 [XCI94533.1]; R5N90_04360 (BcsA) [XCI96074.1]; R5N90_11895 (BcsA) [XCI94936.1]; R5N90_13915 [XCI95292.1]; R5N90_12715 [XCI95075.1]; R5N90_11820 [XCI94921.1]; R5N90_00855 [XCI95440.1]; R5N90_07430 [XCI94150.1]; R5N90_09580 [XCI94535.1]
GT2+GT4 (1): R5N90_12695 [XCI95071.1]
GT2+GTnc (1): R5N90_07990 [XCI94254.1]
GT4 (9): R5N90_12685 [XCI95069.1]; R5N90_11685 [XCI94899.1]; R5N90_09535 [XCI94527.1]; R5N90_11625 [XCI96755.1]; R5N90_09575 [XCI94534.1]; R5N90_11610 [XCI94887.1]; R5N90_15035 [XCI96877.1]; R5N90_02090 [XCI95663.1]; R5N90_04860 [XCI96163.1]
GT5 (1): R5N90_07755 (GlgA) [XCI94209.1]
GT9 (2): R5N90_02100 [XCI95665.1]; R5N90_05675 [XCI96665.1]
GT19 (1): R5N90_05655 (LpxB) [XCI96313.1]
GT20 (2): R5N90_12125 [XCI96766.1]; R5N90_09945 [XCI94597.1]
GT21 (1): R5N90_01505 (HpnI) [XCI95559.1]
GT26 (1): R5N90_09545 [XCI94529.1]
GT28 (1): R5N90_04620 (MurG) [XCI96119.1]
GT30 (1): R5N90_05765 [XCI96332.1]
GT51 (1): R5N90_13180 [XCI95162.1]
GT70 (1): R5N90_09585 (fragment) [XCI94536.1]
GT84+GH189+GH94 (1): R5N90_08360 [XCI94316.1]
GT119 (2): R5N90_04625 [XCI96120.1]; R5N90_11485 (RodA) [XCI94868.1]
CE4 (1): R5N90_10065 (PuuE) [XCI94618.1]
CE9 (1): R5N90_07945 (NagA) [XCI94245.1]
CE11 (1): R5N90_04590 (FtsZ) [XCI96113.1]
CBM48+GH13 (3): R5N90_07745 (GlgX) [XCI94207.1]; R5N90_07740 (TreZ) [XCI94206.1]; R5N90_07750 (GlgB) [XCI94208.1]